One subsystem of EMBL GEMs Nitrosomonas oligotropha Nm75, a genome-scale metabolic model of Nitrosomonas oligotropha Nm75: 49 reactions and 18 genes.
The model file names no subsystems; reactions are grouped by the subsystem or pathway that their identifiers have in BiGG, VMH, KEGG or MetaCyc, so a group may be only a fragment of its pathway.

1. Acyl-CoA dehydrogenase (butanoyl-CoA), EC 1.3.99.3
   Butanoyl-CoA + FAD ⇌ Crotonoyl-CoA + FADH2  (cytosol)
   Genes: WP_090318226.1

2. 3-hydroxyacyl-CoA dehydratase (3-hydroxybutanoyl-CoA), EC 4.2.1.55
   (S)-3-Hydroxybutanoyl-CoA ⇌ Crotonoyl-CoA + H2O  (cytosol)

3. Acyl-CoA dehydrogenase (hexanoyl-CoA), EC 1.3.99.3
   FAD + Hexanoyl-CoA (n-C6:0CoA) ⇌ FADH2 + Trans-Hex-2-enoyl-CoA  (cytosol)
   Genes: WP_090318226.1

4. Acyl-CoA dehydrogenase (octanoyl-CoA), EC 1.3.99.3
   FAD + Octanoyl-CoA (n-C8:0CoA) ⇌ FADH2 + Trans-Oct-2-enoyl-CoA  (cytosol)
   Genes: WP_090318226.1

5. 3-hydroxyacyl-CoA dehydratase (3-hydroxyoctanoyl-CoA), EC 4.2.1.74
   (S)-3-Hydroxyoctanoyl-CoA ⇌ H2O + Trans-Oct-2-enoyl-CoA  (cytosol)

6. Acyl-CoA dehydrogenase (dodecanoyl-CoA), EC 1.3.99.3
   Dodecanoyl-CoA (n-C12:0CoA) + FAD → Trans-Dodec-2-enoyl-CoA + FADH2  (cytosol)
   Genes: WP_090318226.1

7. 3-hydroxyacyl-CoA dehydratase (3-hydroxydodecanoyl-CoA), EC 4.2.1.74
   (S)-3-Hydroxydodecanoyl-CoA ⇌ Trans-Dodec-2-enoyl-CoA + H2O  (cytosol)

8. Acyl-CoA dehydrogenase (tetradecanoyl-CoA), EC 1.3.99.3
   FAD + Tetradecanoyl-CoA (n-C14:0CoA) ⇌ FADH2 + Trans-Tetradec-2-enoyl-CoA  (cytosol)
   Genes: WP_090318226.1

9. 3-cis-2-trans-enoyl-CoA isomerase, EC 5.3.3.8
   Tetradecenoyl-CoA (n-C14:1CoA) ⇌ Trans-Tetradec-2-enoyl-CoA  (cytosol)
   Genes: WP_090320111.1

10. Acyl-CoA dehydrogenase (octadecanoyl-CoA)
   FAD + Stearoyl-CoA (n-C18:0CoA) ⇌ FADH2 + Trans-Octadec-2-enoyl-CoA  (cytosol)
   Genes: WP_090318226.1

11. 3-cis-2-trans-enoyl-CoA isomerase, EC 5.3.3.8
   Octadecenoyl-CoA (n-C18:1CoA) ⇌ Trans-Octadec-2-enoyl-CoA  (cytosol)
   Genes: WP_090320111.1

12. 3-hydroxyacyl-CoA dehydratase (3-hydroxyoctadecanoyl-CoA), EC 4.2.1.134
   (S)-3-Hydroxyoctadecanoyl-CoA ⇌ H2O + Trans-Octadec-2-enoyl-CoA  (cytosol)

13. 3-cis-2-trans-enoyl-CoA isomerase, EC 5.3.3.8
   Hexadecenoyl-CoA (n-C16:1CoA) ⇌ Trans-Hexadec-2-enoyl-CoA  (cytosol)
   Genes: WP_090320111.1

14. Acyl-CoA dehydrogenase (hexadecanoyl-CoA), EC 1.3.99.3
   FAD + Palmitoyl-CoA (n-C16:0CoA) ⇌ FADH2 + Trans-Hexadec-2-enoyl-CoA  (cytosol)
   Genes: WP_090318226.1

15. 3-hydroxyacyl-CoA dehydrogenase (acetoacetyl-CoA), EC 1.1.1.35
   (S)-3-Hydroxybutanoyl-CoA + NAD+ → Acetoacetyl-CoA + H+ + NADH  (cytosol)
   Genes: WP_090320111.1

16. Acetyl-CoA C-acetyltransferase, EC 2.3.1.9
   2 Acetyl-CoA ⇌ Acetoacetyl-CoA + CoA  (cytosol)
   Genes: WP_090317776.1 or WP_090318147.1

17. 3-hydroxyacyl-CoA dehydrogenase (3-oxooctadecanoyl-CoA), EC 1.1.1.35
   (S)-3-Hydroxyoctadecanoyl-CoA + NAD+ → 3-Oxooctadecanoyl-CoA + H+ + NADH  (cytosol)
   Genes: WP_090320111.1

18. Acetyl-CoA acyltransferase (hexadecanoyl-CoA), (r)
   3-Oxooctadecanoyl-CoA + CoA ⇌ Acetyl-CoA + Palmitoyl-CoA (n-C16:0CoA)  (cytosol)
   Genes: WP_090317776.1

19. Acetyl-CoA C-acyltransferase (butanoyl-CoA) (r), EC 2.3.1.9
   Acetyl-CoA + Butanoyl-CoA ⇌ 3-Oxohexanoyl-CoA + CoA  (cytosol)
   Genes: WP_090317776.1 or WP_090318147.1

20. 3-hydroxyacyl-CoA dehydrogenase (3-oxohexanoyl-CoA), EC 1.1.1.35
   3-Oxohexanoyl-CoA + H+ + NADH ⇌ (S)-3-Hydroxyhexanoyl-CoA + NAD+  (cytosol)
   Genes: WP_090318150.1

21. 3-hydroxyacyl-CoA dehydrogenase (3-oxohexanoyl-CoA), EC 1.1.1.35
   (S)-3-Hydroxyhexanoyl-CoA + NAD+ → 3-Oxohexanoyl-CoA + H+ + NADH  (cytosol)
   Genes: WP_090320111.1

22. Acetyl-CoA C-acyltransferase (hexanoyl-CoA) (r), EC 2.3.1.9
   Acetyl-CoA + Hexanoyl-CoA (n-C6:0CoA) ⇌ 3-Oxooctanoyl-CoA + CoA  (cytosol)
   Genes: WP_090317776.1 or WP_090318147.1

23. 3-hydroxyacyl-CoA dehydrogenase (3-oxooctanoyl-CoA), EC 1.1.1.35
   3-Oxooctanoyl-CoA + H+ + NADH ⇌ (S)-3-Hydroxyoctanoyl-CoA + NAD+  (cytosol)
   Genes: WP_090318150.1

24. 3-hydroxyacyl-CoA dehydrogenase (3-oxooctanoyl-CoA), EC 1.1.1.35
   (S)-3-Hydroxyoctanoyl-CoA + NAD+ → 3-Oxooctanoyl-CoA + H+ + NADH  (cytosol)
   Genes: WP_090320111.1

25. Acetyl-CoA C-acyltransferase (octanoyl-CoA) (r), EC 2.3.1.9
   Acetyl-CoA + Octanoyl-CoA (n-C8:0CoA) ⇌ 3-Oxodecanoyl-CoA + CoA  (cytosol)
   Genes: WP_090317776.1 or WP_090318147.1

26. 3-hydroxyacyl-CoA dehydrogenase (3-oxodecanoyl-CoA), EC 1.1.1.35
   3-Oxodecanoyl-CoA + H+ + NADH ⇌ (S)-3-Hydroxydecanoyl-CoA + NAD+  (cytosol)
   Genes: WP_090318150.1

27. 3-hydroxyacyl-CoA dehydrogenase (3-oxodecanoyl-CoA), EC 1.1.1.35
   (S)-3-Hydroxydecanoyl-CoA + NAD+ → 3-Oxodecanoyl-CoA + H+ + NADH  (cytosol)
   Genes: WP_090320111.1

28. Acetyl-CoA C-acyltransferase (dodecanoyl-CoA) (r), EC 2.3.1.9
   Acetyl-CoA + Dodecanoyl-CoA (n-C12:0CoA) ⇌ 3-Oxotetradecanoyl-CoA + CoA  (cytosol)
   Genes: WP_090317776.1 or WP_090318147.1

29. 3-hydroxyacyl-CoA dehydrogenase (3-oxotetradecanoyl-CoA), EC 1.1.1.35
   3-Oxotetradecanoyl-CoA + H+ + NADH ⇌ (S)-3-Hydroxytetradecanoyl-CoA + NAD+  (cytosol)
   Genes: WP_090318150.1

30. 3-hydroxyacyl-CoA dehydrogenase (3-oxotetradecanoyl-CoA), EC 1.1.1.35
   (S)-3-Hydroxytetradecanoyl-CoA + NAD+ → 3-Oxotetradecanoyl-CoA + H+ + NADH  (cytosol)
   Genes: WP_090320111.1

31. Acetyl-CoA C-acyltransferase (tetradecanoyl-CoA) (r), EC 2.3.1.9
   Acetyl-CoA + Tetradecanoyl-CoA (n-C14:0CoA) ⇌ 3-Oxohexadecanoyl-CoA + CoA  (cytosol)
   Genes: WP_090317776.1 or WP_090318147.1

32. 3-hydroxyacyl-CoA dehydrogenase (3-oxohexadecanoyl-CoA), EC 1.1.1.35
   3-Oxohexadecanoyl-CoA + H+ + NADH ⇌ (S)-3-Hydroxyhexadecanoyl-CoA + NAD+  (cytosol)
   Genes: WP_090318150.1

33. 3-hydroxyacyl-CoA dehydrogenase (3-oxohexadecanoyl-CoA), EC 1.1.1.35
   (S)-3-Hydroxyhexadecanoyl-CoA + NAD+ → 3-Oxohexadecanoyl-CoA + H+ + NADH  (cytosol)
   Genes: WP_090320111.1

34. Acetyl-CoA carboxylase, EC 6.4.1.2
   Acetyl-CoA + ATP + Bicarbonate → ADP + H+ + Malonyl-CoA + Phosphate  (cytosol)
   Genes: WP_090315559.1 and WP_090319696.1 and WP_090320067.1 and WP_090320071.1

35. Malonyl-CoA-ACP transacylase, EC 2.3.1.86
   Acyl carrier protein + Malonyl-CoA ⇌ CoA + Malonyl-[acyl-carrier protein]  (cytosol)
   Genes: WP_090316316.1 or (WP_090316316.1 and WP_090316324.1)

36. Fatty acid biosynthesis (n-C12:0)
   Acetoacetyl-ACP + 14 H+ + 4 Malonyl-[acyl-carrier protein] + 10 NADPH → 4 Acyl carrier protein + 4 CO2 + Dodecanoyl-ACP (n-C12:0ACP) + 5 H2O + 10 NADP+  (cytosol)
   Genes: WP_090315112.1 and WP_090315675.1 and WP_090316319.1 and WP_090316326.1

37. Acetyl-CoA ACP transacylase, EC 2.3.1.86
   Acyl carrier protein + Acetyl-CoA ⇌ Acetyl-ACP + CoA  (cytosol)
   Genes: WP_090316313.1 or WP_090316326.1 or (WP_090316313.1 and WP_090316324.1)

38. Beta-ketoacyl-ACP synthase, EC 2.3.1.86
   Acetyl-ACP + H+ + Malonyl-[acyl-carrier protein] → Acyl carrier protein + Acetoacetyl-ACP + CO2  (cytosol)
   Genes: WP_090316313.1 or WP_090316326.1 or WP_090318184.1

39. Fatty acid biosynthesis (n-C14:0)
   Acetoacetyl-ACP + 17 H+ + 5 Malonyl-[acyl-carrier protein] + 12 NADPH → 5 Acyl carrier protein + 5 CO2 + 6 H2O + Myristoyl-ACP (n-C14:0ACP) + 12 NADP+  (cytosol)
   Genes: WP_090315112.1 and WP_090315675.1 and WP_090316319.1 and WP_090316326.1

40. Fatty acid biosynthesis (n-C16:0)
   Acetoacetyl-ACP + 20 H+ + 6 Malonyl-[acyl-carrier protein] + 14 NADPH → 6 Acyl carrier protein + 6 CO2 + 7 H2O + 14 NADP+ + Palmitoyl-ACP (n-C16:0ACP)  (cytosol)
   Genes: WP_090315112.1 and WP_090315675.1 and WP_090316319.1 and WP_090316326.1

41. 3-hydroxy-myristoyl-ACP synthesis
   Dodecanoyl-ACP (n-C12:0ACP) + 2 H+ + Malonyl-[acyl-carrier protein] + NADPH → (R)-3-Hydroxytetradecanoyl-[acyl-carrier protein] + Acyl carrier protein + CO2 + NADP+  (cytosol)
   Genes: WP_090316319.1 and WP_090316326.1

42. Beta-ketoacyl-ACP synthase (2), EC 2.3.1.180
   Acetyl-CoA + H+ + Malonyl-[acyl-carrier protein] → Acetoacetyl-ACP + CO2 + CoA  (cytosol)
   Genes: WP_090316313.1 or WP_090316326.1

43. Malonyl-ACP decarboxylase, EC 4.1.1.87
   H+ + Malonyl-[acyl-carrier protein] → Acetyl-ACP + CO2  (cytosol)
   Genes: WP_090316313.1 or WP_090316326.1 or WP_090318184.1

44. Acetyl-CoA C-acyltransferase (decanoyl-CoA) (r), EC 2.3.1.9
   3-Oxododecanoyl-CoA + CoA → Acetyl-CoA + Decanoyl-CoA (n-C10:0CoA)  (cytosol)
   Genes: WP_090317776.1 or WP_090318147.1

45. Acyl-CoA dehydrogenase (decanoyl-CoA), EC 1.3.99.3
   Decanoyl-CoA (n-C10:0CoA) + FAD ⇌ Trans-Dec-2-enoyl-CoA + FADH2  (cytosol)
   Genes: WP_090318226.1

46. CDP-Diacylglycerol pyrophostatase (Ecoli)
   H2O + 0.02 CDPdiacylglycerol (E coli) → CMP + 2 H+ + 0.02 Phosphatidate (E.coli)  (cytosol)

47. CDP-Diacylglycerol synthetase (Ecoli)
   CTP + H+ + 0.02 Phosphatidate (E.coli) ⇌ Diphosphate + 0.02 CDPdiacylglycerol (E coli)  (cytosol)
   Genes: WP_090315106.1

48. 3-hydroxyacyl-CoA dehydrogenase (3-oxododecanoyl-CoA), EC 1.1.1.35
   3-Oxododecanoyl-CoA + H+ + NADH ⇌ (S)-3-Hydroxydodecanoyl-CoA + NAD+  (cytosol)
   Genes: WP_090318150.1

49. 3-hydroxyacyl-CoA dehydrogenase (3-oxododecanoyl-CoA), EC 1.1.1.35
   (S)-3-Hydroxydodecanoyl-CoA + NAD+ → 3-Oxododecanoyl-CoA + H+ + NADH  (cytosol)
   Genes: WP_090320111.1

Subsystem: Membrane Lipid Metabolism